Organism: Homo sapiens
Evidence: text mining, prediction, high-throughput screens or automatic expansion of pathway diagrams; not curated as such by hand

Text-mined or predicted regulation:
- Transcription factors without a cited paper, each regulates transcription of [this gene product]: BATF, BCL11A, CHD2, CTCF, EBF1, EP300, IRF4, MEF2A, PAX5, PBX3, POU2F2, RAD21, RXRA, SMC3, SP1, TBP, TCF12, USF2, YY1, ZEB1 [ENCODE-distal]; MITF [PAZAR, DoRothEA confidence D]; STAT2 [ENCODE-proximal, ReMap, DoRothEA confidence D]

Target: IFI27
Identifier: P40305
Protein name: Interferon alpha-inducible protein 27, mitochondrial